A KEGG organism pathway
Organism: Martes martes (European pine marten)
Derived from the reference map by orthology, which does not show that the pathway is active here.
Only part of this genome's gene assignments is listed here.

## Reactions
* Pyruvate + Thiamin diphosphate => 2-(alpha-Hydroxyethyl)thiamine diphosphate. Pyruvate + Thiamin diphosphate <=> 2-(alpha-Hydroxyethyl)thiamine diphosphate + CO2 (R00014, EC 1.2.4.1). Catalysed by pyruvate dehydrogenase E1 component subunit beta: PDHB (308347960), LOC308354437 (308354437).
* 2-(alpha-Hydroxyethyl)thiamine diphosphate + Enzyme N6-(lipoyl)lysine <=> [Dihydrolipoyllysine-residue acetyltransferase] S-acetyldihydrolipoyllysine + Thiamin diphosphate (R03270, EC 1.2.4.1). Catalysed by pyruvate dehydrogenase E1 component subunit beta: PDHB, LOC308354437.
* Enzyme N6-(dihydrolipoyl)lysine <=> Enzyme N6-(lipoyl)lysine. Enzyme N6-(dihydrolipoyl)lysine + NAD+ <=> Enzyme N6-(lipoyl)lysine + NADH + H+ (R07618, EC 1.8.1.4). Catalysed by dihydrolipoyl dehydrogenase: DLD (308352425).
* Oxaloacetate <=> (S)-Malate. (S)-Malate + NAD+ <=> Oxaloacetate + NADH + H+ (R00342, EC 1.1.1.37). Catalysed by malate dehydrogenase: MDH1 (308337909); malate dehydrogenase: MDH2 (308359149).
* Phosphoenolpyruvate => Pyruvate. ATP + Pyruvate <=> ADP + Phosphoenolpyruvate (R00200, EC 2.7.1.40). Catalysed by pyruvate kinase: PKM (308346126); pyruvate kinase isozymes R/L: PKLR (308355784).
* Acetyl phosphate => Acetate. Acetyl phosphate + H2O <=> Acetate + Orthophosphate (R00317, EC 3.6.1.7). Catalysed by acylphosphatase: ACYP2 (308348511).
* Acetate <=> Acetyl adenylate. ATP + Acetate <=> Diphosphate + Acetyl adenylate (R00316, EC 6.2.1.1). Catalysed by acetyl-CoA synthetase: ACSS2 (308348632), ACSS1 (308348771).
* Acetyl adenylate <=> Acetyl-CoA. Acetyl adenylate + CoA <=> AMP + Acetyl-CoA (R00236, EC 6.2.1.1). Catalysed by acetyl-CoA synthetase: ACSS2, ACSS1.
* Pyruvate => Oxaloacetate. ATP + Pyruvate + HCO3- <=> ADP + Orthophosphate + Oxaloacetate (R00344, EC 6.4.1.1). Catalysed by pyruvate carboxylase: PC (308351484).
* Acetyl-CoA => Malonyl-CoA. ATP + Acetyl-CoA + HCO3- <=> ADP + Orthophosphate + Malonyl-CoA (R00742, EC 6.4.1.2). Catalysed by acetyl-CoA carboxylase / biotin carboxylase 2: ACACB (308353904).
* Phosphoenolpyruvate => Pyruvate. Nucleoside triphosphate + Pyruvate <=> NDP + Phosphoenolpyruvate (R02320, EC 2.7.1.40). Catalysed by pyruvate kinase: PKM; pyruvate kinase isozymes R/L: PKLR.
* (S)-Malate <=> Fumarate. (S)-Malate <=> Fumarate + H2O (R01082, EC 4.2.1.2). Catalysed by fumarate hydratase, class II: FH (308355846).
* Ethanol <=> Acetaldehyde. Ethanol + NADP+ <=> Acetaldehyde + NADPH + H+ (R00746, EC 1.1.1.2). Catalysed by alcohol dehydrogenase (NADP+): AKR1A1 (308341054).
* Acetaldehyde <=> Acetate. Acetaldehyde + NAD+ + H2O <=> Acetate + NADH + H+ (R00710, EC 1.2.1.3). Catalysed by aldehyde dehydrogenase family 9 member A1: ALDH9A1 (308356263).
* Ethanol <=> Acetaldehyde. Ethanol + NAD+ <=> Acetaldehyde + NADH + H+ (R00754, EC 1.1.1.1). Catalysed by alcohol dehydrogenase 6: ADH6 (308339003); alcohol dehydrogenase 4: ADH4 (308339281).
* (R)-Lactaldehyde <=> Methylglyoxal. (R)-Lactaldehyde + NAD+ <=> Methylglyoxal + NADH + H+ (R02527, EC 1.1.1.79). Catalysed by glyoxylate/hydroxypyruvate reductase: GRHPR (308352797).

This pathway is Pyruvate metabolism - Martes martes (European pine marten).
KEGG pathway mmaq00620
Class: Metabolism > Carbohydrate metabolism
